Pathway: African trypanosomiasis - Pan troglodytes (chimpanzee)
KEGG pathway ptr05143
Organism: Pan troglodytes (chimpanzee) (Eukaryotes > Animals > Mammals > Primates)
The steps and any description are KEGG's general ones. This genome's genes are matched to them by orthology.
Class: Human Diseases > Infectious disease: parasitic

Trypanosoma brucei, the parasite responsible for African trypanosomiasis (sleeping sickness), are spread by the tsetse fly in sub-Saharan Africa. The parasites are able to pass through the blood-brain barrier and cause neurological damage by inducing cytokines like TNF alpha, IFN gamma, and IL1. These cytokines and other metabolites such as nitric oxide and somnogenic prostaglandin D2 disturb circadian rhythms in patients with African trypanosomiasis.

Interactions and regulation (reference wiring, genes placed by orthology)
  Key: -> activation, -| inhibition, => induced expression, =| repressed expression, --- binding, -+- dissociation, ..> indirect effect, -/- lost interaction, ... state change.
  TNF => VCAM1; SELE; ICAM1
  FASLG -> FAS (binding/association)
  TLR9 -> MYD88
  HBA1 group (HBA1, HBA2, HBB, 129137268 [HBA], 129388389 [HBA]) --- HPR
  THOP1 -| KNG1
  IFNG => ICAM1; IDO1/IDO2
  F2RL1 -> GNAQ
  GNAQ -> PLCB3 group (PLCB3, PLCB2, PLCB4, PLCB1) (indirect effect)
  PLCB3 group -> PRKCB/PRKCA/PRKCG (indirect effect) via Calcium cation

Genes
  IDO1 (464134): indoleamine 2,3-dioxygenase 1 isoform X1 [K00463; EC 1.13.11.52]
  IDO2 (472744): indoleamine 2,3-dioxygenase 2 [K00463; EC 1.13.11.52]
  THOP1 (750162): thimet oligopeptidase [K01392; EC 3.4.24.15]
  PRKCB (453993): protein kinase C beta type isoform X2 [K02677, K19662; EC 2.7.11.13, 2.7.11.13]
  PRKCA (454832): protein kinase C alpha type isoform X2 [K02677; EC 2.7.11.13]
  PRKCG (456276): protein kinase C gamma type [K02677, K19663; EC 2.7.11.13, 2.7.11.13]
  TNF (494186): tumor necrosis factor [K03156]
  KNG1 (460916): kininogen-1 [K03898]
  F2RL1 (461800): proteinase-activated receptor 2 [K04234]
  FASLG (469584): tumor necrosis factor ligand superfamily member 6 [K04389]
  FAS (738331): tumor necrosis factor receptor superfamily member 6 isoform X1 [K04390]
  IL1B (450200): interleukin-1 beta [K04519]
  GNAQ (472962): guanine nucleotide-binding protein G(q) subunit alpha isoform X1 [K04634]
  IFNG (449517): interferon gamma precursor [K04687]
  MYD88 (460269): myeloid differentiation primary response protein MyD88 [K04729]
  IL6 (463288): interleukin-6 isoform X1 [K05405]
  IL12A (460816): interleukin-12 subunit alpha isoform X1 [K05406]
  IL12B (471723): interleukin-12 subunit beta [K05425]
  IL10 (469657): interleukin-10 precursor [K05443]
  IL18 (739011): interleukin-18 isoform X1 [K05482]
  PLCB3 (451290): 1-phosphatidylinositol 4,5-bisphosphate phosphodiesterase beta-3 [K05858; EC 3.1.4.11]
  PLCB2 (453330): 1-phosphatidylinositol 4,5-bisphosphate phosphodiesterase beta-2 isoform X1 [K05858; EC 3.1.4.11]
  PLCB4 (458093): 1-phosphatidylinositol 4,5-bisphosphate phosphodiesterase beta-4 isoform X5 [K05858; EC 3.1.4.11]
  PLCB1 (469875): 1-phosphatidylinositol 4,5-bisphosphate phosphodiesterase beta-1 isoform X2 [K05858; EC 3.1.4.11]
  LAMA4 (462946): laminin subunit alpha-4 isoform X1 [K06241]
  ICAM1 (450196): intercellular adhesion molecule 1 precursor [K06490]
  SELE (736063): E-selectin [K06494]
  VCAM1 (457059): vascular cell adhesion protein 1 isoform X1 [K06527]
  100608894: immunoglobulin heavy variable 3-23 [K06856]
  104002200: immunoglobulin heavy variable 6-1 [K06856]
  104002202: putative V-set and immunoglobulin domain-containing-like protein IGHV4OR15-8 [K06856]
  APOA1 (107967226): apolipoprotein A-I [K08757]
  TLR9 (470827): toll-like receptor 9 [K10161]
  NPPA (736416): natriuretic peptides A [K12334]
  129137268: hemoglobin subunit alpha-3-like [K13822]
  129388389: hemoglobin subunit alpha [K13822]
  HBA1 (732485): hemoglobin subunit alpha [K13822]
  HBA2 (732486): hemoglobin subunit alpha [K13822]
  HBB (450978): hemoglobin subunit beta [K13823]
  HPR (745555): haptoglobin-related protein [K14477]
